One subsystem of modelc (27410/27410-group-assigment-12), a genome-scale metabolic model of Vibrio natriegens NBRC 15636 = ATCC 14048 = DSM 759: 14 reactions and 13 genes.
The model file names no subsystems; reactions are grouped by the subsystem or pathway that their identifiers have in BiGG, VMH, KEGG or MetaCyc, so a group may be only a fragment of its pathway.

1. Phosphoribosylpyrophosphate synthetase, EC 2.7.6.1
   ATP + Alpha-D-Ribose 5-phosphate <=> AMP + H+ + 5-Phospho-alpha-D-ribose 1-diphosphate  (cytosol)
   Genes: WP_014231062.1

2. ATP phosphoribosyltransferase, EC 2.4.2.17
   ATP + 5-Phospho-alpha-D-ribose 1-diphosphate => Diphosphate + 1-(5-Phosphoribosyl)-ATP  (cytosol)
   Genes: WP_014231486.1

3. Phosphoribosyl-ATP pyrophosphatase, EC 3.6.1.31
   H2O + 1-(5-Phosphoribosyl)-ATP => H+ + Diphosphate + 1-(5-Phosphoribosyl)-AMP  (cytosol)
   Genes: WP_014231493.1

4. Phosphoribosyl-AMP cyclohydrolase, EC 3.5.4.19
   H2O + 1-(5-Phosphoribosyl)-AMP => 1-(5-Phosphoribosyl)-5-[(5-phosphoribosylamino)methylideneamino]imidazole-4-carboxamide  (cytosol)
   Genes: WP_014231493.1

5. 1-(5-phosphoribosyl)-5-[(5-phosphoribosylamino)methylideneamino)imidazole-4-carboxamide isomerase, EC 5.3.1.16
   1-(5-Phosphoribosyl)-5-[(5-phosphoribosylamino)methylideneamino]imidazole-4-carboxamide <=> 5-[(5-phospho-1-deoxyribulos-1-ylamino)methylideneamino]-1-(5-phosphoribosyl)imidazole-4-carboxamide  (cytosol)
   Genes: WP_014231491.1

6. Imidazole-glycerol-3-phosphate synthase, EC 4.1.3.-
   L-Glutamine + 5-[(5-phospho-1-deoxyribulos-1-ylamino)methylideneamino]-1-(5-phosphoribosyl)imidazole-4-carboxamide => 5-Amino-1-(5-Phospho-D-ribosyl)imidazole-4-carboxamide + D-erythro-1-(Imidazol-4-yl)glycerol 3-phosphate + L-Glutamate + H+  (cytosol)
   Genes: WP_014231492.1 and WP_020332950.1

7. Imidazoleglycerol-phosphate dehydratase, EC 4.2.1.19
   D-erythro-1-(Imidazol-4-yl)glycerol 3-phosphate => H2O + 3-(Imidazol-4-yl)-2-oxopropyl phosphate  (cytosol)
   Genes: WP_014231489.1

8. Histidinol-phosphate transaminase, EC 2.6.1.9
   L-Glutamate + 3-(Imidazol-4-yl)-2-oxopropyl phosphate => 2-Oxoglutarate + L-Histidinol phosphate  (cytosol)
   Genes: WP_020332949.1

9. Histidinol-phosphatase, EC 3.1.3.15
   H2O + L-Histidinol phosphate => L-Histidinol + Phosphate  (cytosol)
   Genes: WP_014231489.1

10. Histidinol dehydrogenase, EC 1.1.1.23
   H2O + L-Histidinol + 2 NAD+ => 3 H+ + L-Histidine + 2 NADH  (cytosol)
   Genes: WP_020332948.1

11. Histidase r, EC 4.3.1.3
   L-Histidine => Ammonium + Urocanate  (cytosol)
   Genes: WP_020334089.1

12. Urocanase, EC 4.2.1.49
   H2O + Urocanate => 4-Imidazolone-5-propanoate  (cytosol)
   Genes: WP_020334090.1

13. Imidazolonepropionase, EC 3.5.2.7
   H2O + 4-Imidazolone-5-propanoate => H+ + N-Formimidoyl-L-glutamate  (cytosol)
   Genes: WP_014231607.1

14. Formimidoylglutamase, EC 3.5.3.8
   H+ + H2O + N-Formimidoyl-L-glutamate => L-Glutamate + Formamide  (cytosol)
   Genes: WP_020333029.1

Subsystem: Histidine metabolism